A KEGG organism pathway
Organism: Candidatus Protochlamydia amoebophila (Prokaryotes > Bacteria > Chlamydiota > Protochlamydia)
Projected from a reference pathway through KEGG orthologs, so not all of it need apply to this organism.

Reactions:
  GTP => Formamidopyrimidine nucleoside triphosphate. GTP + H2O <=> Formamidopyrimidine nucleoside triphosphate (R00428, EC 3.5.4.16). Catalysed by GTP cyclohydrolase IA: PC_RS02185.
  Formamidopyrimidine nucleoside triphosphate => 2,5-Diaminopyrimidine nucleoside triphosphate. Formamidopyrimidine nucleoside triphosphate + H2O <=> 2,5-Diaminopyrimidine nucleoside triphosphate + Formate (R05046, EC 3.5.4.16). Catalysed by GTP cyclohydrolase IA: PC_RS02185.
  2,5-Diaminopyrimidine nucleoside triphosphate <=> 2,5-Diamino-6-(5'-triphosphoryl-3',4'-trihydroxy-2'-oxopentyl)-amino-4-oxopyrimidine (R05048, EC 3.5.4.16). Catalysed by GTP cyclohydrolase IA: PC_RS02185.
  2,5-Diamino-6-(5'-triphosphoryl-3',4'-trihydroxy-2'-oxopentyl)-amino-4-oxopyrimidine => 7,8-Dihydroneopterin 3'-triphosphate. 7,8-Dihydroneopterin 3'-triphosphate + H2O <=> 2,5-Diamino-6-(5'-triphosphoryl-3',4'-trihydroxy-2'-oxopentyl)-amino-4-oxopyrimidine (R04639, EC 3.5.4.16). Catalysed by GTP cyclohydrolase IA: PC_RS02185.
  6-(Hydroxymethyl)-7,8-dihydropterin => 6-Hydroxymethyl-7,8-dihydropterin diphosphate. ATP + 6-(Hydroxymethyl)-7,8-dihydropterin <=> AMP + 6-Hydroxymethyl-7,8-dihydropterin diphosphate (R03503, EC 2.7.6.3). Catalysed by 2-amino-4-hydroxy-6-hydroxymethyldihydropteridine diphosphokinase: PC_RS01775.
  6-(Hydroxymethyl)-7,8-dihydropterin => Dihydropteroate. 6-(Hydroxymethyl)-7,8-dihydropterin + 4-Aminobenzoate <=> Dihydropteroate + H2O (R03066, EC 2.5.1.15). Catalysed by dihydropteroate synthase: PC_RS07805.
  6-Hydroxymethyl-7,8-dihydropterin diphosphate => Dihydropteroate. 6-Hydroxymethyl-7,8-dihydropterin diphosphate + 4-Aminobenzoate <=> Diphosphate + Dihydropteroate (R03067, EC 2.5.1.15). Catalysed by dihydropteroate synthase: PC_RS07805.
  Dihydropteroate => Dihydrofolate. ATP + Dihydropteroate + L-Glutamate <=> ADP + Orthophosphate + Dihydrofolate (R02237, EC 6.3.2.12, 6.3.2.17). Catalysed by dihydrofolate synthase / folylpolyglutamate synthase: PC_RS07780.
  GTP => 2,5-Diamino-6-(5-phospho-D-ribosylamino)pyrimidin-4(3H)-one. GTP + 4 H2O <=> Formate + 2,5-Diamino-6-(5-phospho-D-ribosylamino)pyrimidin-4(3H)-one + 2 Orthophosphate (R00425, EC 3.5.4.25). Catalysed by 3,4-dihydroxy 2-butanone 4-phosphate synthase / GTP cyclohydrolase II: PC_RS04295.
  Tetrahydrofolate <=> THF-L-glutamate. ATP + Tetrahydrofolate + L-Glutamate <=> ADP + Orthophosphate + THF-L-glutamate (R00942, EC 6.3.2.17). Catalysed by dihydrofolate synthase / folylpolyglutamate synthase: PC_RS07780.
  Chorismate => 4-Amino-4-deoxychorismate. Chorismate + L-Glutamine <=> 4-Amino-4-deoxychorismate + L-Glutamate (R01716, EC 2.6.1.85). Catalysed by para-aminobenzoate synthetase component II: PC_RS01805; para-aminobenzoate synthetase component I: PC_RS06385.
  4-Amino-4-deoxychorismate => 4-Aminobenzoate. 4-Amino-4-deoxychorismate <=> 4-Aminobenzoate + Pyruvate (R05553, EC 4.1.3.38). Catalysed by 4-amino-4-deoxychorismate lyase: PC_RS09990.
  THF-polyglutamate <=> THF-polyglutamate. ATP + THF-polyglutamate(n) + L-Glutamate <=> ADP + Orthophosphate + THF-polyglutamate(n+1) (R04241, EC 6.3.2.17). Catalysed by dihydrofolate synthase / folylpolyglutamate synthase: PC_RS07780.

This pathway is Folate biosynthesis - Candidatus Protochlamydia amoebophila.
KEGG pathway pcu00790
Class: Metabolism > Metabolism of cofactors and vitamins
